Organism: Acinetobacter pseudolwoffii. Proteins placed by automatic annotation (unreviewed entries).

Member: enoyl-[acyl-carrier-protein] reductase (NADH) (EC 1.3.1.9). Genes: F906_02247 (N9M6F6)
  a 2,3-saturated acyl-[ACP] + NAD(+) = a (2E)-enoyl-[ACP] + NADH + H(+) [RHEA:10240]
Member: 3-oxoacyl-[acyl-carrier-protein] reductase (EC 1.1.1.100). Genes: F906_02057 (N9M9I5)
  a (3R)-hydroxyacyl-[ACP] + NADP(+) = a 3-oxoacyl-[ACP] + NADPH + H(+) [RHEA:17397]
Member: beta-ketoacyl-[acyl-carrier-protein] synthase I (EC 2.3.1.41). Genes: F906_02047 (N9M9H2)
  a fatty acyl-[ACP] + malonyl-[ACP] + H(+) = a 3-oxoacyl-[ACP] + holo-[ACP] + CO2 [RHEA:22836]
  (3Z)-decenoyl-[ACP] + malonyl-[ACP] + H(+) = 3-oxo-(5Z)-dodecenoyl-[ACP] + holo-[ACP] + CO2 [RHEA:54940]
Other members. Genes: acpP (F906_02056, N9KSM9), F906_01305 (N9M6B9)

Pathway: fatty acid biosynthesis (lipid metabolism) in Acinetobacter pseudolwoffii.
